Organism: Glycine max
Source: MapMan bin assignment (PLAZA 5.0)

Lytic vacuole receptor (10):
LOC100776184, LOC100777949, LOC100790467, LOC100800382, LOC100803958, LOC100806422, LOC100807514, LOC100807869, LOC100815266, LOC100820115

Storage vacuole receptor (2):
LOC100791248, LOC100793048

Regulatory factor (5):
- LOC100305375 (uncharacterized LOC100305375)
- LOC100792693 (uncharacterized LOC100792693)
- LOC100800188 (protein LIKE COV 1)
- LOC100801920 (protein LIKE COV 2)
- LOC100804577 (protein LIKE COV 3)

MapMan bin: Vesicle trafficking > post-Golgi trafficking > vacuolar protein sorting
Identifier: 22.3.3
Parent bin: Vesicle trafficking > post-Golgi trafficking
Child terms with annotated genes: Vesicle trafficking > post-Golgi trafficking > vacuolar protein sorting > lytic vacuole sorting receptor (VSR) (10); Vesicle trafficking > post-Golgi trafficking > vacuolar protein sorting > storage vacuole sorting receptor (RMR) (2); Vesicle trafficking > post-Golgi trafficking > vacuolar protein sorting > regulatory factor (COV1) (5)
